External stimuli response > light > UV-A/blue light > phototropin-mediated photoperception
Acer truncatum, MapMan bin assignment (PLAZA 5.0)

Identifier: 26.1.2.2
Parent bin: External stimuli response > light > UV-A/blue light
Child terms with annotated genes: External stimuli response > light > UV-A/blue light > phototropin-mediated photoperception > phototropin photoreceptor (3); External stimuli response > light > UV-A/blue light > phototropin-mediated photoperception > regulator kinase (BLUS) (1); External stimuli response > light > UV-A/blue light > phototropin-mediated photoperception > phototropin signalling factor (PKS) (4); External stimuli response > light > UV-A/blue light > phototropin-mediated photoperception > phototropin signalling factor (RPT2) (1)

External stimuli response > light > UV-A/blue light > phototropin-mediated photoperception > phototropin photoreceptor (3):
Atru.chr3.3756 Atru.chr5.3595 Atru.chr5.3609

External stimuli response > light > UV-A/blue light > phototropin-mediated photoperception > regulator kinase (BLUS) (1):
- Atru.chr4.2154

External stimuli response > light > UV-A/blue light > phototropin-mediated photoperception > phototropin signalling factor (PKS) (4):
Atru.chr11.1798, Atru.chr11.1799, Atru.chr8.931, Atru.chr9.2262

External stimuli response > light > UV-A/blue light > phototropin-mediated photoperception > phototropin signalling factor (RPT2) (1):
- Atru.chr10.2349
